Secondary metabolism > terpenoids > terpene biosynthesis > isopentenyl phosphate kinase
Cardamine hirsuta, MapMan bin assignment (PLAZA 5.0)

Identifier: 9.1.4.1
Parent bin: Secondary metabolism > terpenoids > terpene biosynthesis

Genes assigned to this bin (1):
- CARHR025330
